MapMan bin: Protein biosynthesis > ribosome biogenesis > small ribosomal subunit (SSU) > SSU proteome > component RPS16
Species: Capsicum annuum
Database: MapMan bin assignment (PLAZA 5.0)
Identifier: 17.1.3.1.18
Parent bin: Protein biosynthesis > ribosome biogenesis > small ribosomal subunit (SSU) > SSU proteome

Genes assigned to this bin (4):
CAN.G12.29, CAN.G1249.10, CAN.G179.9, CAN.G615.1
